Morchella peruviana NRRL 66754 v1.0 (Morper1)
=============================================

Carbohydrate-active enzymes of this genome, by CAZy family (JGI protein ids).
Taxonomy ID: 5193
Lineage: cellular organisms; Eukaryota; Opisthokonta; Fungi; Dikarya; Ascomycota; saccharomyceta; Pezizomycotina; Pezizomycetes; Pezizales; ceae; Morchella
PMID: 40769152
Glycoside Hydrolases (GH) in 176 proteins; GlycosylTransferases (GT) in 71 proteins; Polysaccharide Lyases (PL) in 21 proteins; Carbohydrate Esterases (CE) in 20 proteins; Auxiliary Activitys (AA) in 56 proteins; Carbohydrate-Binding Modules (CBM) in 50 proteins

GH1
  427034
  211190
  510382
GH2
  515079
  499175
  450169
  544761
GH3
  103165
  502993
  488832
  571508
  572910
  70567
  52535
  52542
  300192
  501597
  450378
GH3+CBM1
  522392
GH5
  451423
  224355
  331465
  547425
  531391
  543312
  421782
  476502
  453470
  533230
  441275
  521438
  488741
GH6
  228955
  435647
GH7
  555856
  530939
GH10
  572304
GH12
  565511
GH13
  477522
  428374
  413050
  499430
GH13+GH133
  420194
GH15
  10601
  590211
GH16
  414378
  430804
  484545
  573578
  475338
  512197
  24661
  102223
  514393
GH17
  554950
  129419
  559770
  568887
  545420
  421501
  419576
GH18
  501790
  503356
  489817
GH20
  413946
  458112
GH27
  452248
  293928
  487763
  455995
GH27+CBMnc
  438827
GH28
  493276
  528391
  435909
  439297
  446023
GH31
  211568
  8459
  68781
  436562
  517179
  560757
  447547
GH32
  463912
GH35
  544110
  448877
  201522
  549125
  456142
GH36
  492176
  530204
GH37
  435605
GH38
  498047
GH43
  561509
  560973
  428261
  564458
  416648
  547241
  458717
  504344
GH43+CBM35
  565803
  511809
GH43+CBM91
  440500
  496469
GH45
  281009
GH47
  532814
  544863
  545396
  527378
  560568
GH51
  547444
  217112
  505768
  343514
  556500
GH53
  555765
GH55
  455303
  519797
GH63
  437747
GH65+CBMnc
  546399
GH71
  494476
GH72
  512092
  498589
  55104
GH72+CBM43
  45605
GH74
  554633
GH75
  559152
  495659
GH76
  421142
  528439
  542777
  505498
GH78
  227319
  581515
GH79
  440477
GH81
  547426
GH85
  492344
GH88
  452254
  498087
GH92
  490877
GH93
  491243
GH95
  222656
  171463
GH105
  345726
  77890
GH106
  549581
GH115
  458714
  582435
GH125
  464812
GH128
  583402
GH131+CBM1
  104662
GH132
  530597
  444047
GH134
  452512
GH152
  486200
GH154
  549148
GHnc
  558753
  415329
  451111
  113072
  414191
GT1
  503474
  466053
  500399
  436378
  451486
GT2
  415071
  39784
  583362
  413145
  540076
  462546
  127562
  435097
  522789
  420355
GT3
  429667
GT4
  512175
  422568
  441504
  512171
GT8
  558542
  494805
  116993
  423573
GT15
  419491
  97714
  209849
  424431
  262244
GT20
  504535
  458619
  540999
GT21
  246836
  213565
GT22
  589327
  519920
  511488
  505199
GT24
  503889
GT32
  303240
  513454
GT33
  453449
GT34
  184963
  535642
  564321
GT35
  430855
GT39
  460541
  504931
  530736
GT41
  518864
GT48
  574107
GT50
  505304
GT57
  424556
  487361
GT58
  498726
GT59
  464246
GT62
  417635
  511920
  547482
GT66
  424897
GT69
  566536
  484006
GT76
  505717
GT90
  535408
  519153
  509714
GTnc
  581001
  543180
  517196
  444988
  432663
PL1
  443074
  218083
  457249
  439630
  546932
  329624
  453932
  332360
  482371
PL3
  477899
  447098
  414114
  441982
PL4
  447842
  584821
  563132
  570136
  547929
  460170
PL42
  503870
CE1+CBM1
  445060
CE3
  482910
CE4
  427560
CE5
  576774
  539226
  459590
  552833
  491000
CE8
  447977
  286794
CE12
  436137
  555620
  4277
CE16
  492759
  141211
AA1
  522442
  484185
  584278
  23253
AA2
  523536
AA3
  480561
  462277
  511129
  514157
  435271
  454858
  254040
AA6
  566602
AA7
  414285
AA8+AA3+CBM1
  570349
  119018
AA9
  454504
  499444
  546047
  552920
  559765
  148678
  450174
  546208
  461766
  529557
  564730
  115251
  554647
  555823
  432323
  562669
  548027
  546374
AA9+CBM1
  565352
  584908
  461476
  484076
  492990
AA11
  502904
  542704
  493189
  494450
  414726
  519881
  426934
  459778
  450550
AA12
  392671
AA14
  486792
  434151
AA16
  240783
AAnc
  553590
CBM1
  294150
  590796
CBM1+CE16
  553395
CBM1+GH10
  508119
  543803
CBM1+GH27
  313434
CBM1+GH5
  522386
  489525
  261592
CBM1+GH6
  116180
CBM1+PL1
  577713
CBM13
  554782
  556160
  539290
CBM18+CBM18+CBM18
  492628
CBM18+CBM18+CBM18+CBM18+AA5
  543412
CBM18+CBM18+CBM18+CE4
  497723
CBM18+CBM18+CE4
  521081
CBM18+CE4
  294115
  490909
CBM18+GH16
  473691
CBM18+GH18
  461329
CBM21
  516725
  517146
CBM21+GH13
  456533
CBM35+GH26
  492317
  590603
CBM48
  491398
  491154
  394496
CBM48+GH13
  43989
CBM50
  500565
CBM52+CBM52
  558836